Fatty acids biosynthesis in Denitrobacterium detoxificans NPOH1

Genome GCF_001643775.1 (Actinomycetota); 10 of 15 orthologous groups present.

- AccA, Acetyl-CoA carboxylase alpha subunit (COG0825; EC 6.4.1.2): AAY81_RS02085 (WP_082867807.1, 778 aa)
  hydrogencarbonate + acetyl-CoA + ATP = malonyl-CoA + ADP + phosphate + H(+)
- AccB, Biotin carboxyl carrier protein (COG0511): AAY81_RS03655 (WP_066661521.1, 634 aa)
- AccD, Acetyl-CoA carboxylase beta subunit (COG0777; EC 6.4.1.2): AAY81_RS02085 (WP_082867807.1, 778 aa)
  hydrogencarbonate + acetyl-CoA + ATP = malonyl-CoA + ADP + phosphate + H(+)
- FabD, Malonyl CoA-acyl carrier protein transacylase (COG0331; EC 2.3.1.39): AAY81_RS02065 (WP_066660771.1, 312 aa)
  holo-[ACP] + malonyl-CoA = malonyl-[ACP] + CoA
- FabH, 3-oxoacyl-[acyl-carrier-protein] synthase III (COG0332; EC 2.3.1.41;EC 2.3.1.180): AAY81_RS02040 (WP_240480609.1, 374 aa)
  a fatty acyl-[ACP] + malonyl-[ACP] + H(+) = a 3-oxoacyl-[ACP] + holo-[ACP] + CO2; malonyl-[ACP] + acetyl-CoA + H(+) = 3-oxobutanoyl-[ACP] + CO2 + CoA
- FabG, 3-oxoacyl-[acyl-carrier-protein] reductase (COG1028; EC 1.1.1.100): AAY81_RS02070 (WP_066660773.1, 254 aa), AAY81_RS09550 (WP_066664451.1, 261 aa)
  a (3R)-hydroxyacyl-[ACP] + NADP(+) = a 3-oxoacyl-[ACP] + NADPH + H(+)
- FabA, 3-hydroxymyristoyl/3-hydroxydecanoyl-[acyl carrier protein] dehydratase (COG0764; EC 4.2.1.59): AAY81_RS02080 (WP_066660779.1, 150 aa)
  a (3R)-hydroxyacyl-[ACP] = a (2E)-enoyl-[ACP] + H2O
- FabB, 3-oxoacyl-[acyl-carrier-protein] synthase (COG0304; EC 2.3.1.41): AAY81_RS02075 (WP_066660776.1, 426 aa)
  a fatty acyl-[ACP] + malonyl-[ACP] + H(+) = a 3-oxoacyl-[ACP] + holo-[ACP] + CO2
- CaiA, Acyl-CoA dehydrogenase (COG1960; EC 1.3.99.-): AAY81_RS04590 (WP_066661940.1, 384 aa), AAY81_RS04615 (WP_066661955.1, 387 aa), AAY81_RS04635 (WP_066661961.1, 398 aa)
- AcpP, Acyl carrier protein (COG0236): AAY81_RS02055 (WP_066664791.1, 73 aa), AAY81_RS03285 (WP_066661343.1, 72 aa)
Not found in this genome: AccC (COG0439), FabI (COG0623), PaaJ (COG0183), FadB (COG1250), CaiD (COG1024)
